# Chromatin organisation > post-translational histone modification > histone lysine methylation > class-I histone methyltransferase activities > PRC2 histone methylation complex > VRN/FIS/EMF core subcomplexes

Organism: Tarenaya hassleriana
Source: MapMan bin assignment (PLAZA 5.0)

Chromatin organisation > post-translational histone modification > histone lysine methylation > class-I histone methyltransferase activities > PRC2 histone methylation complex > VRN/FIS/EMF core subcomplexes > component MSI1 (2):
THA.LOC104826753, THA.LOC104809915

Chromatin organisation > post-translational histone modification > histone lysine methylation > class-I histone methyltransferase activities > PRC2 histone methylation complex > VRN/FIS/EMF core subcomplexes > component FIE (1):
THA.LOC104825403

Chromatin organisation > post-translational histone modification > histone lysine methylation > class-I histone methyltransferase activities > PRC2 histone methylation complex > VRN/FIS/EMF core subcomplexes > component EMF2/VRN2/FIS2 (2):
- THA.LOC104807917
- THA.LOC104811537

Chromatin organisation > post-translational histone modification > histone lysine methylation > class-I histone methyltransferase activities > PRC2 histone methylation complex > VRN/FIS/EMF core subcomplexes > catalytic component CLF/SWN/MEA (2):
THA.LOC104807590 THA.LOC104825939

Identifier: 12.3.3.2.1.1
Parent bin: Chromatin organisation > post-translational histone modification > histone lysine methylation > class-I histone methyltransferase activities > PRC2 histone methylation complex
Child terms with annotated genes: Chromatin organisation > post-translational histone modification > histone lysine methylation > class-I histone methyltransferase activities > PRC2 histone methylation complex > VRN/FIS/EMF core subcomplexes > component MSI1 (2); Chromatin organisation > post-translational histone modification > histone lysine methylation > class-I histone methyltransferase activities > PRC2 histone methylation complex > VRN/FIS/EMF core subcomplexes > component FIE (1); Chromatin organisation > post-translational histone modification > histone lysine methylation > class-I histone methyltransferase activities > PRC2 histone methylation complex > VRN/FIS/EMF core subcomplexes > component EMF2/VRN2/FIS2 (2); Chromatin organisation > post-translational histone modification > histone lysine methylation > class-I histone methyltransferase activities > PRC2 histone methylation complex > VRN/FIS/EMF core subcomplexes > catalytic component CLF/SWN/MEA (2)
